Pathway: Glyoxylate and dicarboxylate metabolism - Orbus wheelerorum
KEGG pathway owh00630
Organism: Orbus wheelerorum (Prokaryotes > Bacteria > other Gammaproteobacteria > Orbus)
Derived from the reference map by orthology, which does not show that the pathway is active here.
Class: Metabolism > Carbohydrate metabolism

Reactions:
* Acetyl-CoA => Acetoacetyl-CoA. 2 Acetyl-CoA <=> CoA + Acetoacetyl-CoA (R00238, EC 2.3.1.9). Catalysed by acetyl-CoA C-acetyltransferase: RHO14_08180.
* 2-Phosphoglycolate => Glycolate. 2-Phosphoglycolate + H2O <=> Glycolate + Orthophosphate (R01334, EC 3.1.3.18). Catalysed by phosphoglycolate phosphatase: RHO14_01855.
* Hydrogen peroxide => Oxygen. 2 Hydrogen peroxide <=> Oxygen + 2 H2O (R00009, EC 1.11.1.6). Catalysed by catalase: RHO14_05830.
* Glyoxylate + L-Glutamate => 2-Oxoglutarate + Glycine. Glycine + 2-Oxoglutarate <=> Glyoxylate + L-Glutamate (R00372, EC 2.6.1.-). Catalysed by 2-aminoadipate transaminase: RHO14_10770.
* Glyoxylate => Glycine. L-Alanine + Glyoxylate <=> Pyruvate + Glycine (R00369, EC 2.6.1.-). Catalysed by 2-aminoadipate transaminase: RHO14_10770.
* Glycine => L-Serine. 5,10-Methylenetetrahydrofolate + Glycine + H2O <=> Tetrahydrofolate + L-Serine (R00945, EC 2.1.2.1). Catalysed by glycine hydroxymethyltransferase: glyA (RHO14_10295).
* Hydroxypyruvate => D-Glycerate. D-Glycerate + NAD+ <=> Hydroxypyruvate + NADH + H+ (R01388, EC 1.1.1.81). Catalysed by glyoxylate/hydroxypyruvate/2-ketogluconate reductase: RHO14_03185.
* Hydroxypyruvate => D-Glycerate. D-Glycerate + NADP+ <=> Hydroxypyruvate + NADPH + H+ (R01392, EC 1.1.1.79, 1.1.1.81). Catalysed by glyoxylate/hydroxypyruvate/2-ketogluconate reductase: RHO14_03185.
* Glycine => Ammonia. Glycine + Tetrahydrofolate + NAD+ <=> 5,10-Methylenetetrahydrofolate + Ammonia + CO2 + NADH + H+ (R01221, EC 1.4.1.27). Catalysed by dihydrolipoyl dehydrogenase: lpdA (RHO14_09650).
* Acetyl-CoA + Oxaloacetate <=> Citrate. Citrate + CoA <=> Acetyl-CoA + H2O + Oxaloacetate (R00351, EC 2.3.3.5). Catalysed by 2-methylcitrate synthase: RHO14_09560.
* Citrate <=> cis-Aconitate. Citrate <=> cis-Aconitate + H2O (R01325, EC 4.2.1.3). Catalysed by aconitate hydratase A / 2-methylisocitrate dehydratase: RHO14_09570.
* cis-Aconitate <=> Isocitrate. Isocitrate <=> cis-Aconitate + H2O (R01900, EC 4.2.1.3). Catalysed by aconitate hydratase A / 2-methylisocitrate dehydratase: RHO14_09570.
* Formate <=> CO2. Formate + NAD+ <=> H+ + CO2 + NADH (R00519, EC 1.17.1.9). Catalysed by formate dehydrogenase major subunit: fdnG (RHO14_02840); formate dehydrogenase iron-sulfur subunit: fdxH (RHO14_02835); formate dehydrogenase subunit gamma: RHO14_02830.
* Glycolate <=> Glyoxylate. Glycolate + NADP+ <=> Glyoxylate + NADPH + H+ (R00465, EC 1.1.1.79). Catalysed by glyoxylate/hydroxypyruvate/2-ketogluconate reductase: RHO14_03185.
* L-Glutamate => L-Glutamine. ATP + L-Glutamate + Ammonia <=> ADP + Orthophosphate + L-Glutamine (R00253, EC 6.3.1.2). Catalysed by glutamine synthetase: glnA (RHO14_00200).
* D-Glycerate <=> 2-Hydroxy-3-oxopropanoate. D-Glycerate + NAD+ <=> 2-Hydroxy-3-oxopropanoate + NADH + H+ (R01745, EC 1.1.1.60). Catalysed by 2-hydroxy-3-oxopropionate reductase: garR (RHO14_01800).
* D-Glycerate <=> 2-Hydroxy-3-oxopropanoate. D-Glycerate + NADP+ <=> 2-Hydroxy-3-oxopropanoate + NADPH + H+ (R01747, EC 1.1.1.60). Catalysed by 2-hydroxy-3-oxopropionate reductase: garR.
* D-Glycerate => 2-Phospho-D-glycerate. D-Glycerate + ATP <=> 2-Phospho-D-glycerate + ADP (R08572, EC 2.7.1.165). Catalysed by glycerate 2-kinase: RHO14_01795.
* 4-Hydroxy-2-oxoglutarate <=> Pyruvate + Glyoxylate (R00470, EC 4.1.3.42). Catalysed by 2-dehydro-3-deoxyphosphogluconate aldolase / (4S)-4-hydroxy-2-oxoglutarate aldolase: RHO14_10950.
* Ethylene glycol <=> Glycolaldehyde. Ethylene glycol + NAD+ <=> Glycolaldehyde + NADH + H+ (R01781, EC 1.1.1.77). Catalysed by lactaldehyde reductase: fucO (RHO14_05620).
